Pathway: Alanine, aspartate and glutamate metabolism - Candidatus Wolbachia massiliensis
KEGG pathway wms00250
Organism: Candidatus Wolbachia massiliensis (Prokaryotes > Bacteria > Alphaproteobacteria > Wolbachia)
Derived from the reference map by orthology, which does not show that the pathway is active here.
Only part of this genome's gene assignments is listed here.
Class: Metabolism > Amino acid metabolism

Reactions:
L-Glutamine => Ammonia + L-Glutamate. L-Glutamine + H2O <=> L-Glutamate + Ammonia (R00256, EC 6.3.5.5). Catalysed by carbamoyl-phosphate synthase large subunit: carB (ID128_03510).
L-Glutamine => Carbamoyl phosphate. 2 ATP + L-Glutamine + HCO3- + H2O <=> 2 ADP + Orthophosphate + L-Glutamate + Carbamoyl phosphate (R00575, EC 6.3.5.5). Catalysed by carbamoyl-phosphate synthase large subunit: carB.
L-Glutamine => D-Glucosamine 6-phosphate. L-Glutamine + D-Fructose 6-phosphate <=> L-Glutamate + D-Glucosamine 6-phosphate (R00768, EC 2.6.1.16). Catalysed by glutamine---fructose-6-phosphate transaminase (isomerizing): glmS (ID128_05820).
(S)-1-Pyrroline-5-carboxylate <=> L-Glutamate. (S)-1-Pyrroline-5-carboxylate + NAD+ + 2 H2O <=> L-Glutamate + NADH + H+ (R00707, EC 1.2.1.88). Catalysed by RHH-type transcriptional regulator, proline utilization regulon repressor / proline dehydrogenase / delta 1-pyrroline-5-carboxylate dehydrogenase: putA (ID128_03130).
(S)-1-Pyrroline-5-carboxylate <=> L-Glutamate. (S)-1-Pyrroline-5-carboxylate + NADP+ + 2 H2O <=> L-Glutamate + NADPH + H+ (R00708, EC 1.2.1.88). Catalysed by RHH-type transcriptional regulator, proline utilization regulon repressor / proline dehydrogenase / delta 1-pyrroline-5-carboxylate dehydrogenase: putA.
